MapMan bin: RNA processing > RNA modification > methylthiolation > tRNA methylthiotransferase
Species: Triticum dicoccoides
Database: MapMan bin assignment (PLAZA 5.0)
Identifier: 16.5.6.1
Parent bin: RNA processing > RNA modification > methylthiolation

Genes assigned to this bin (2):
- LOC119364317 (threonylcarbamoyladenosine tRNA methylthiotransferase-like)
- LOC119355191 (threonylcarbamoyladenosine tRNA methylthiotransferase-like)
